Protein biosynthesis > organelle machinery > mitochondrial ribosome > small ribosomal subunit proteome > component mtRPS17
Oropetium thomaeum, MapMan bin assignment (PLAZA 5.0)

Identifier: 17.7.1.2.15
Parent bin: Protein biosynthesis > organelle machinery > mitochondrial ribosome > small ribosomal subunit proteome

Genes assigned to this bin (2):
- Ot_Chr9_gn39348
- Ot_Chr4_g22665
